A KEGG organism pathway
Organism: Eubacterium eligens (Prokaryotes > Bacteria > Clostridia > Lachnospira)
Derived from the reference map by orthology, which does not show that the pathway is active here.

## Interactions and regulation (reference wiring, genes placed by orthology)
  Key: -> activation, -| inhibition, => induced expression, =| repressed expression, --- binding, -+- dissociation, ..> indirect effect, -/- lost interaction, ... state change.
  Oxygen -> EUBELI_20379 [ciaH]
  EUBELI_01836 [luxS] is linked to R-THMF (relation type not given)
  EUBELI_01658 [nisK] -> EUBELI_01659 [nisR] (phosphorylation)
  EUBELI_01659 [nisR] => EUBELI_01658 [nisK]; EUBELI_01659 [nisR]; EUBELI_01662 [nisF]; EUBELI_01661 [nisE]; EUBELI_01660 [nisG]

## Genes
  EUBELI_01836: S-ribosylhomocysteine lyase [K07173; EC 4.4.1.21]
  EUBELI_01306: anthranilate synthase component I [K01657; EC 4.1.3.27]
  EUBELI_01305: anthranilate synthase component II [K01658; EC 4.1.3.27]
  EUBELI_01114: 3-deoxy-7-phosphoheptulonate synthase [K01626; EC 2.5.1.54]
  EUBELI_20165: two-component system, OmpR family, KDP operon response regulator KdpE [K07667]
  EUBELI_20330: long-chain fatty-acid-CoA ligase [K01897; EC 6.2.1.3]
  EUBELI_20114: 5-amino-6-(5-phosphoribosylamino)uracil reductase [K11752; EC 3.5.4.26, 1.1.1.193]
  EUBELI_00598: hypothetical protein [K09936]
  EUBELI_00656: Hypothetical protein [K07813]
  EUBELI_20067: Hypothetical protein [K07813]
  EUBELI_20088: Hypothetical protein [K07813]
  EUBELI_20379: Hypothetical protein [K14982; EC 2.7.13.3]
  EUBELI_20236: ATP-binding cassette, subfamily B, bacterial [K20344]
  EUBELI_00110: preprotein translocase YidC subunit [K03217]
  EUBELI_02067: preprotein translocase YidC subunit [K03217]
  EUBELI_01390: preprotein translocase SecD subunit / preprotein translocase SecF subunit [K12257]
  EUBELI_00277: Hypothetical protein [K03073]
  EUBELI_01186: Hypothetical protein [K03075]
  EUBELI_00319: preprotein translocase SecY subunit [K03076]
  EUBELI_00760: Hypothetical protein [K03210]
  EUBELI_00364: preprotein translocase SecA subunit [K03070; EC 7.4.2.8]
  EUBELI_01057: signal recognition particle receptor [K03110]
  EUBELI_01053: signal recognition particle, subunit SRP54 [K03106; EC 3.6.5.4]
  EUBELI_01077: two-component system, sporulation family, response regulator, stage 0 sporulation protein A [K07699]
  EUBELI_01658: Hypothetical protein [K20487; EC 2.7.13.3]
  EUBELI_01659: two-component system, OmpR family, response regulator ResD [K20488]
  EUBELI_01662: antibiotic transport system ATP-binding protein [K20490]
  EUBELI_01661: antibiotic transport system permease protein [K20491]
  EUBELI_01660: antibiotic transport system permease protein [K20492]

Name of this pathway: Quorum sensing - Eubacterium eligens
KEGG pathway eel02024
Class: Cellular Processes > Cellular community - prokaryotes
